Transferases: transferring sulfur-containing groups (EC 2.8) in the metabolic network seed_Seed176299_3 of Agrobacterium fabrum (strain C58 / ATCC 33970) (Agrobacterium tumefaciens (strain C58))

- Biotin synthase (rxn08180): (4R,5S)-dethiobiotin + sulfur + S-adenosyl-L-methionine => 5'-deoxyadenosine + biotin + H(+) + L-methionine [cytoplasm]. Genes: peg.3415. EC 2.8.1.6
- Succinyl-CoA:3-oxoadipate CoA-transferase (rxn02143): succinyl-CoA + 3-oxoadipate <=> 3-oxoadipyl-CoA + succinate [cytoplasm]. Genes: peg.4368 and peg.4369. EC 2.8.3.6
